Organism: Triticum turgidum
Source: MapMan bin assignment (PLAZA 5.0)

Genes assigned to this bin (2):
- TRITD3Av1G038070
- TRITD3Bv1G046820

MapMan bin: DNA damage response > mismatch repair (MMR) > MSH2-x mismatch repair heterodimer components > component MSH7
Identifier: 14.7.1.4
Parent bin: DNA damage response > mismatch repair (MMR) > MSH2-x mismatch repair heterodimer components
